MapMan bin: Protein translocation > chloroplast > thylakoid membrane SRP insertion system > SRP43-SRP54 transit complex
Species: Triticum turgidum
Database: MapMan bin assignment (PLAZA 5.0)
Identifier: 23.1.7.3
Parent bin: Protein translocation > chloroplast > thylakoid membrane SRP insertion system
Child terms with annotated genes: Protein translocation > chloroplast > thylakoid membrane SRP insertion system > SRP43-SRP54 transit complex > component cpSRP43 (2); Protein translocation > chloroplast > thylakoid membrane SRP insertion system > SRP43-SRP54 transit complex > component cpSRP54 (4)

Protein translocation > chloroplast > thylakoid membrane SRP insertion system > SRP43-SRP54 transit complex > component cpSRP43 (2):
TRITD4Bv1G185540, TRITD5Av1G239970

Protein translocation > chloroplast > thylakoid membrane SRP insertion system > SRP43-SRP54 transit complex > component cpSRP54 (4):
TRITD4Av1G151070, TRITD4Bv1G047850, TRITD4Bv1G047860, TRITD4Av1G151080
